Target: BC048671
Organism: Mus musculus (translated from human by orthology)
Identifier: Q8C5S3
Protein name: Uncharacterized protein C3orf22 homolog

Regulation collected from pathway and interaction resources:
- E2f4 (Transcription factor E2F4) regulates transcription of BC048671 [HTRIdb; PMID 17531812]